Organism: Punica granatum
Source: MapMan bin assignment (PLAZA 5.0)

Genes assigned to this bin (1):
- PGR119G2299

MapMan bin: Cell cycle organisation > DNA replication > preinitiation > origin recognition complex > component ORC4
Identifier: 13.2.1.1.4
Parent bin: Cell cycle organisation > DNA replication > preinitiation > origin recognition complex
